Organism: Rattus norvegicus (translated from human by orthology)
Evidence: text mining, prediction, high-throughput screens or automatic expansion of pathway diagrams; not curated as such by hand

Text-mined or predicted regulation:
1. Spi1 induces transcription of [this gene product] [ExTRI; PMID 10388555, 10497161, 15102003, 15485866, 22472882, 8559663]
2. Ascl1 (Achaete-scute homolog 1) induces transcription of [this gene product] [ExTRI; PMID 22488473]
3. Atf2 (Cyclic AMP-dependent transcription factor ATF-2) induces transcription of [this gene product] [ExTRI; PMID 17012236]
4. Barx2 induces transcription of [this gene product] [ExTRI; PMID 16636675]
5. Hr induces transcription of [this gene product] [ExTRI; PMID 11934644]
6. Nfatc1 induces transcription of [this gene product] [ExTRI; PMID 21498542]
7. Nr0b2 (Nuclear receptor subfamily 0 group B member 2) represses transcription of [this gene product] [ExTRI, GEREDB; PMID 15860571]
8. Nr1h4 represses transcription of [this gene product] [ExTRI, GEREDB; PMID 15860571]
9. Nr3c1 induces transcription of [this gene product] [GEREDB; PMID 19629637]
10. Smad2 (SMAD family member 2) represses transcription of [this gene product] [GEREDB; PMID 20595680]
11. Ssrp1 (FACT complex subunit SSRP1) induces transcription of [this gene product] [ExTRI; PMID 11934644]
12. Zfp362 induces transcription of [this gene product] [ExTRI; PMID 12571843]
13. Transcription factors without a cited paper, each regulates transcription of [this gene product]: Creb1, Smad1, Smad4, Tfap2a [RegNetwork, TRED, DoRothEA confidence D]

Target: Timp1
Identifier: P30120
Protein name: Metalloproteinase inhibitor 1